# Valine, leucine and isoleucine degradation - Corynebacterium kalinowskii
KEGG pathway ckw00280
Organism: Corynebacterium kalinowskii (Prokaryotes > Bacteria > Actinomycetota > Corynebacterium)
Derived from the reference map by orthology, which does not show that the pathway is active here.
Class: Metabolism > Amino acid metabolism

Propanoyl-CoA metabolism, propanoyl-CoA => succinyl-CoA (module M00741, partly present)
1) Propanoyl-CoA => (S)-Methylmalonyl-CoA. ATP + Propanoyl-CoA + HCO3- <=> ADP + Orthophosphate + (S)-Methylmalonyl-CoA (R01859, EC 6.4.1.3). Catalysed by acetyl-CoA/propionyl-CoA/long-chain acyl-CoA carboxylase, biotin carboxylase, biotin carboxyl carrier protein: accC (CKALI_09425); propionyl-CoA/long-chain acyl-CoA carboxylase carboxyl transferase subunit: accD3 (CKALI_09375), accD4 (CKALI_09380).
2) (S)-Methylmalonyl-CoA <=> (R)-Methylmalonyl-CoA. (R)-Methylmalonyl-CoA <=> (S)-Methylmalonyl-CoA (R02765, EC 5.1.99.1). Catalysed by methylmalonyl-CoA/ethylmalonyl-CoA epimerase: CKALI_04560.
3) (R)-Methylmalonyl-CoA <=> Succinyl-CoA (R00833, EC 5.4.99.2). Catalysed by methylmalonyl-CoA mutase: mutB (CKALI_05835), mutA (CKALI_05840).

Further reactions
  L-Leucine <=> 4-Methyl-2-oxopentanoate. L-Leucine + 2-Oxoglutarate <=> 4-Methyl-2-oxopentanoate + L-Glutamate (R01090, EC 2.6.1.42). Catalysed by branched-chain amino acid aminotransferase: ilvE (CKALI_04010).
  Enzyme N6-(dihydrolipoyl)lysine => Enzyme N6-(lipoyl)lysine. Enzyme N6-(dihydrolipoyl)lysine + NAD+ <=> Enzyme N6-(lipoyl)lysine + NADH + H+ (R07618, EC 1.8.1.4). Catalysed by dihydrolipoyl dehydrogenase: lpd (CKALI_10660).
  3-Methylcrotonyl-CoA => 3-Methylglutaconyl-CoA. ATP + 3-Methylcrotonyl-CoA + HCO3- <=> ADP + Orthophosphate + 3-Methylglutaconyl-CoA (R04138, EC 6.4.1.4). Catalysed by 3-methylcrotonyl-CoA carboxylase alpha subunit: accA1 (CKALI_08485); 3-methylcrotonyl-CoA carboxylase beta subunit: CKALI_08490.
  (S)-2-Methylbutanoyl-CoA => 2-Methylbut-2-enoyl-CoA. (S)-2-Methylbutanoyl-CoA + Acceptor <=> 2-Methylbut-2-enoyl-CoA + Reduced acceptor (R03172, EC 1.3.8.5). Catalysed by short-chain 2-methylacyl-CoA dehydrogenase: acdA (CKALI_08480).
  2-Methylbut-2-enoyl-CoA => (2S,3S)-3-Hydroxy-2-methylbutanoyl-CoA. (2S,3S)-3-Hydroxy-2-methylbutanoyl-CoA <=> 2-Methylbut-2-enoyl-CoA + H2O (R04204, EC 4.2.1.17). Catalysed by enoyl-CoA hydratase: echA1 (CKALI_01230).
  Acetyl-CoA <=> Acetoacetyl-CoA. 2 Acetyl-CoA <=> CoA + Acetoacetyl-CoA (R00238, EC 2.3.1.9). Catalysed by acetyl-CoA C-acetyltransferase: CKALI_01220.
  2-Methylpropanoyl-CoA => 2-Methylprop-2-enoyl-CoA. 2-Methylpropanoyl-CoA + Acceptor <=> 2-Methylprop-2-enoyl-CoA + Reduced acceptor (R02661, EC 1.3.8.5). Catalysed by short-chain 2-methylacyl-CoA dehydrogenase: acdA.
  2-Methylprop-2-enoyl-CoA => (S)-3-Hydroxyisobutyryl-CoA. 2-Methylprop-2-enoyl-CoA + H2O <=> (S)-3-Hydroxyisobutyryl-CoA (R04224, EC 4.2.1.17). Catalysed by enoyl-CoA hydratase: echA1.
  (S)-3-Hydroxyisobutyrate <=> (S)-Methylmalonate semialdehyde. (S)-3-Hydroxyisobutyrate + NAD+ <=> (S)-Methylmalonate semialdehyde + NADH + H+ (R05066, EC 1.1.1.31). Catalysed by 3-hydroxyisobutyrate dehydrogenase: mmsB (CKALI_10030).
  3-Methylcrotonyl-CoA <=> 3-Hydroxyisovaleryl-CoA. 3-Hydroxyisovaleryl-CoA <=> 3-Methylcrotonyl-CoA + H2O (R04137, EC 4.2.1.17). Catalysed by enoyl-CoA hydratase: echA1.
  Acetoacetate <=> Acetoacetyl-CoA. Succinyl-CoA + Acetoacetate <=> Succinate + Acetoacetyl-CoA (R00410, EC 2.8.3.5). Catalysed by 3-oxoacid CoA-transferase subunit A: scoA (CKALI_08460); 3-oxoacid CoA-transferase subunit B: scoB (CKALI_08455).
  L-Valine <=> 3-Methyl-2-oxobutanoic acid. L-Valine + 2-Oxoglutarate <=> 3-Methyl-2-oxobutanoic acid + L-Glutamate (R01214, EC 2.6.1.42). Catalysed by branched-chain amino acid aminotransferase: ilvE.
  2-Methyl-3-oxopropanoate => Propanoyl-CoA. 2-Methyl-3-oxopropanoate + CoA + NAD+ <=> Propanoyl-CoA + CO2 + NADH + H+ (R00922, EC 1.2.1.27). Catalysed by malonate-semialdehyde dehydrogenase (acetylating) / methylmalonate-semialdehyde dehydrogenase: iolA (CKALI_03225), mmsA (CKALI_10035).
  L-Isoleucine <=> (S)-3-Methyl-2-oxopentanoic acid. L-Isoleucine + 2-Oxoglutarate <=> (S)-3-Methyl-2-oxopentanoic acid + L-Glutamate (R02199, EC 2.6.1.42). Catalysed by branched-chain amino acid aminotransferase: ilvE.
